Purine nucleoside salvage in Falcunculus frontatus

Class: Purine metabolism. Proteins placed by automatic annotation (unreviewed entries).

Member: purine-nucleoside phosphorylase (EC 2.4.2.1). Genes: Pnp_0 (FALFRO_R02097, A0A7K6KSG1)
  guanosine + phosphate = alpha-D-ribose 1-phosphate + guanine [RHEA:13233]
  inosine + phosphate = alpha-D-ribose 1-phosphate + hypoxanthine [RHEA:27646]
  2'-deoxyinosine + phosphate = 2-deoxy-alpha-D-ribose 1-phosphate + hypoxanthine [RHEA:27750]
  2'-deoxyguanosine + phosphate = 2-deoxy-alpha-D-ribose 1-phosphate + guanine [RHEA:27738]
Member: purine-nucleoside phosphorylase (EC 2.4.2.1). Genes: Pnp_1 (FALFRO_R01357, A0A7K6LB01)
  inosine + phosphate = alpha-D-ribose 1-phosphate + hypoxanthine [RHEA:27646]
  guanosine + phosphate = alpha-D-ribose 1-phosphate + guanine [RHEA:13233]
  2'-deoxyguanosine + phosphate = 2-deoxy-alpha-D-ribose 1-phosphate + guanine [RHEA:27738]
  2'-deoxyinosine + phosphate = 2-deoxy-alpha-D-ribose 1-phosphate + hypoxanthine [RHEA:27750]
